Gluconeogenesis in Pyramidobacter piscolens CE91-St28

Genome GCF_022846135.1 (Synergistota); 2 of 6 orthologous groups present.

- PpsA, Phosphoenolpyruvate synthase/pyruvate phosphate dikinase (COG0574; EC 2.7.9.1;EC 2.7.9.2): MWL86_RS08510 (WP_244388399.1, 792 aa)
- PckA, Phosphoenolpyruvate carboxykinase, ATP-dependent (COG1866; EC 4.1.1.49): MWL86_RS02180 (WP_244389052.1, 551 aa)
Not found in this genome: PckG (COG1274), Fbp (COG0158), FbpC (COG3855), SuhB (COG0483)
